Glycerol degradation via glycerol kinase pathway in Tetrapisispora phaffii CBS 4417

Class: Polyol metabolism. Proteins placed by automatic annotation (unreviewed entries).

Other members. Genes: TPHA0K02280 (TPHA_0K02280, G8BZN0)
